Valine, leucine and isoleucine biosynthesis in unclassified Erysipelatoclostridium (metagenomic species pangenome msp_1647)
Subsystem of Gut microbiome atlas model msp_1647, a genome-scale metabolic model of unclassified Erysipelatoclostridium (metagenomic species pangenome msp_1647). It holds 12 reactions.
The model file names no subsystems; reactions are grouped by the subsystem or pathway that their identifiers have in BiGG, VMH, KEGG or MetaCyc, so a group may be only a fragment of its pathway.

1. rxn00735, EC 1.1.1.85
   NADH + CO2 + 2-Oxobutyrate <-> NAD + D-erythro-3-Methylmalate  (cytosol)

2. rxn02751
   H2O + Citraconate <-> D-erythro-3-Methylmalate  (cytosol)

3. 3-Carboxy-3-hydroxy-4-methylpentanoate 3-methyl-2-oxobutanoate-lyase, EC 2.3.3.13, 4.1.3.12
   H2O + Acetyl-CoA + 3-Methyl-2-oxobutanoate -> CoA + H+ + 2-Isopropylmalate  (cytosol)

4. 2-Isopropylmalate hydro-lyase, EC 4.2.1.33
   2-Isopropylmalate <-> H2O + 2-Isopropylmaleate  (cytosol)

5. 3-Isopropylmalate hydro-lyase, EC 4.2.1.33
   3-Isopropylmalate <-> H2O + 2-Isopropylmaleate  (cytosol)

6. (R)-2-Methylmalate hydro-lyase, EC 4.2.1.35
   D-Citramalate <-> H2O + Citraconate  (cytosol)

7. 3-Isopropylmalate:NAD+ oxidoreductase, EC 1.1.1.85
   NAD + 3-Isopropylmalate <-> NADH + H+ + 2-isopropyl-3-oxosuccinate  (cytosol)

8. (R)-2,3-Dihydroxy-3-methylbutanoate:NADP+ oxidoreductase, EC 1.1.1.86
   NADPH + H+ + 2-Oxo-3-hydroxyisovalerate -> NADP + 2,3-Dihydroxy-isovalerate  (cytosol)

9. 2-aceto-2-hydroxybutanoate synthase, EC 4.1.3.18
   Pyruvate + H+ + 2-Oxobutyrate -> CO2 + 2-Aceto-2-hydroxybutanoate  (cytosol)

10. (S)-2-Aceto-2-hydroxybutanoate:NADP+ oxidoreductase (isomerizing), EC 1.1.1.86, 5.4.99.3
   2-Aceto-2-hydroxybutanoate <-> (R)-3-Hydroxy-3-methyl-2-oxopentanoate  (cytosol)

11. (R)-2,3-Dihydroxy-3-methylpentanoate:NADP+ oxidoreductase, EC 1.1.1.86
   NADPH + H+ + (R)-3-Hydroxy-3-methyl-2-oxopentanoate -> NADP + 2,3-Dihydroxy-3-methylvalerate  (cytosol)

12. (R)-2,3-Dihydroxy-3-methylpentanoate hydro-lyase, EC 4.2.1.9
   2,3-Dihydroxy-3-methylvalerate -> H2O + 3MOP  (cytosol)